1,6-anhydro-N-acetylmuramate degradation in Parasutterella excrementihominis YIT 11859

Class: Amino-sugar metabolism. Proteins placed by automatic annotation (unreviewed entries).

Member: anhydro-N-acetylmuramic acid kinase (EC 2.7.1.170). Genes: anmK (HMPREF9439_02401, F3QN70)
  1,6-anhydro-N-acetyl-beta-muramate + ATP + H2O = N-acetyl-D-muramate 6-phosphate + ADP + H(+) [RHEA:24952]
